Bacterial secretion system - Chlorobium phaeobacteroides BS1
KEGG pathway cpb03070
Organism: Chlorobium phaeobacteroides BS1 (Prokaryotes > Bacteria > Chlorobiota > Chlorobium)
Genes are placed on KEGG's reference pathway by orthology. The organism may not use every step.
Class: Environmental Information Processing > Membrane transport

## Genes
* Cphamn1_0278: outer membrane efflux protein [K12340]
* Cphamn1_1617: outer membrane efflux protein [K12340]
* Cphamn1_1634: outer membrane efflux protein [K12340]
* Cphamn1_0011: protein-export membrane protein SecD [K12257]
* Cphamn1_0012: protein-export membrane protein SecF [K03074]
* Cphamn1_0313: preprotein translocase, SecE subunit [K03073]
* Cphamn1_1628: preprotein translocase, SecG subunit [K03075]
* Cphamn1_2276: preprotein translocase, SecY subunit [K03076]
* Cphamn1_2348: preprotein translocase, YajC subunit [K03210]
* Cphamn1_2561: 60 kDa inner membrane insertion protein [K03217]
* Cphamn1_1274: preprotein translocase, SecA subunit [K03070; EC 7.4.2.8]
* Cphamn1_0359: signal recognition particle-docking protein FtsY [K03110]
* Cphamn1_1291: signal recognition particle protein [K03106; EC 3.6.5.4]
* Cphamn1_0596: twin-arginine translocation protein, TatA/E family subunit [K03116]
* Cphamn1_1459: Sec-independent protein translocase, TatC subunit [K03118]
